Organism: Homo sapiens
Evidence: text mining, prediction, high-throughput screens or automatic expansion of pathway diagrams; not curated as such by hand

Text-mined or predicted regulation:
- Transcription factors without a cited paper, each regulates transcription of [this gene product]: FOXA1 [PAZAR, DoRothEA confidence D]

Intercellular roles and location: cell surface, receptor, transmembrane

Target: TAS2R39
Identifier: P59534
Protein name: Taste receptor type 2 member 39